# Folate biosynthesis - Pendulispora rubella
KEGG pathway prue00790
Organism: Pendulispora rubella (Prokaryotes > Bacteria > Myxococcota > Pendulispora)
The steps and any description are KEGG's general ones. This genome's genes are matched to them by orthology.
Class: Metabolism > Metabolism of cofactors and vitamins

## Tetrahydrofolate biosynthesis, GTP => THF (module M00126, complete in this genome)
Step 1: GTP => Formamidopyrimidine nucleoside triphosphate. GTP + H2O <=> Formamidopyrimidine nucleoside triphosphate (R00428, EC 3.5.4.16). Catalysed by GTP cyclohydrolase IA: LVJ94_00040.
Step 2: Formamidopyrimidine nucleoside triphosphate => 2,5-Diaminopyrimidine nucleoside triphosphate. Formamidopyrimidine nucleoside triphosphate + H2O <=> 2,5-Diaminopyrimidine nucleoside triphosphate + Formate (R05046, EC 3.5.4.16). Catalysed by GTP cyclohydrolase IA: LVJ94_00040.
Step 3: 2,5-Diaminopyrimidine nucleoside triphosphate <=> 2,5-Diamino-6-(5'-triphosphoryl-3',4'-trihydroxy-2'-oxopentyl)-amino-4-oxopyrimidine (R05048, EC 3.5.4.16). Catalysed by GTP cyclohydrolase IA: LVJ94_00040.
Step 4: 2,5-Diamino-6-(5'-triphosphoryl-3',4'-trihydroxy-2'-oxopentyl)-amino-4-oxopyrimidine => 7,8-Dihydroneopterin 3'-triphosphate. 7,8-Dihydroneopterin 3'-triphosphate + H2O <=> 2,5-Diamino-6-(5'-triphosphoryl-3',4'-trihydroxy-2'-oxopentyl)-amino-4-oxopyrimidine (R04639, EC 3.5.4.16). Catalysed by GTP cyclohydrolase IA: LVJ94_00040.
Step 5: 7,8-Dihydroneopterin 3'-triphosphate => Dihydroneopterin phosphate. Reaction R04638. No gene is listed for this step.
Step 6: Dihydroneopterin phosphate => 7,8-Dihydroneopterin. Reaction R04621. No gene is listed for this step.
  Alternative to steps 5-6: 7,8-Dihydroneopterin 3'-triphosphate => 7,8-Dihydroneopterin. 7,8-Dihydroneopterin 3'-triphosphate + 3 H2O <=> 7,8-Dihydroneopterin + 3 Orthophosphate (R04620, EC 3.1.3.1). Catalysed by alkaline phosphatase: LVJ94_23030, LVJ94_23035, LVJ94_23125; alkaline phosphatase D: family.
Step 7: 7,8-Dihydroneopterin => 6-(Hydroxymethyl)-7,8-dihydropterin. 7,8-Dihydroneopterin <=> Glycolaldehyde + 6-(Hydroxymethyl)-7,8-dihydropterin (R03504, EC 4.1.2.25). Catalysed by 7,8-dihydroneopterin aldolase/epimerase/oxygenase: LVJ94_20710.
Step 8: 6-(Hydroxymethyl)-7,8-dihydropterin => 6-Hydroxymethyl-7,8-dihydropterin diphosphate. ATP + 6-(Hydroxymethyl)-7,8-dihydropterin <=> AMP + 6-Hydroxymethyl-7,8-dihydropterin diphosphate (R03503, EC 2.7.6.3). Catalysed by 2-amino-4-hydroxy-6-hydroxymethyldihydropteridine diphosphokinase: folK (LVJ94_40125).
Step 9: From the product of step 7: 6-(Hydroxymethyl)-7,8-dihydropterin => Dihydropteroate. 6-(Hydroxymethyl)-7,8-dihydropterin + 4-Aminobenzoate <=> Dihydropteroate + H2O (R03066, EC 2.5.1.15). Catalysed by dihydropteroate synthase: folP (LVJ94_38945).
Step 10: From the product of step 8: 6-Hydroxymethyl-7,8-dihydropterin diphosphate => Dihydropteroate. 6-Hydroxymethyl-7,8-dihydropterin diphosphate + 4-Aminobenzoate <=> Diphosphate + Dihydropteroate (R03067, EC 2.5.1.15). Catalysed by dihydropteroate synthase: folP.
Step 11: Dihydropteroate => Dihydrofolate. ATP + Dihydropteroate + L-Glutamate <=> ADP + Orthophosphate + Dihydrofolate (R02237, EC 6.3.2.12, 6.3.2.17). Catalysed by dihydrofolate synthase / folylpolyglutamate synthase: LVJ94_11350.
Step 12: Dihydrofolate <=> Tetrahydrofolate. Tetrahydrofolate + NAD+ <=> Dihydrofolate + NADH + H+ (R00936, EC 1.5.1.3). Catalysed by dihydrofolate reductase: LVJ94_23730. Alternatively: Tetrahydrofolate + NADP+ <=> Dihydrofolate + NADPH + H+ (R00939, EC 1.5.1.3). Catalysed by dihydrofolate reductase: LVJ94_23730.

## Molybdenum cofactor biosynthesis, GTP => molybdenum cofactor (module M00880, complete in this genome)
Step 1: GTP => (8S)-3',8-Cyclo-7,8-dihydroguanosine 5'-triphosphate. GTP + S-Adenosyl-L-methionine + Reduced acceptor <=> (8S)-3',8-Cyclo-7,8-dihydroguanosine 5'-triphosphate + 5'-Deoxyadenosine + L-Methionine + Acceptor (R09394, EC 4.1.99.22). Catalysed by GTP 3',8-cyclase: moaA (LVJ94_11485).
Step 2: (8S)-3',8-Cyclo-7,8-dihydroguanosine 5'-triphosphate => Precursor Z. (8S)-3',8-Cyclo-7,8-dihydroguanosine 5'-triphosphate + H2O <=> Precursor Z + Diphosphate (R11372, EC 4.6.1.17). Catalysed by cyclic pyranopterin monophosphate synthase: moaC (LVJ94_11505).
Step 3: Precursor Z => Molybdopterin. Precursor Z + 2 Thiocarboxy-[sulfur-carrier protein] <=> Molybdopterin + 2 Sulfur-carrier protein (R09395, EC 2.8.1.12). Catalysed by molybdopterin synthase catalytic subunit: LVJ94_11500.
Step 4: Molybdopterin => Adenylated molybdopterin. ATP + Molybdopterin <=> Diphosphate + Adenylated molybdopterin (R09726, EC 2.7.7.75). Catalysed by molybdopterin adenylyltransferase: LVJ94_11490.
Step 5: Adenylated molybdopterin => Molybdoenzyme molybdenum cofactor. Adenylated molybdopterin + Molybdate <=> Molybdoenzyme molybdenum cofactor + AMP + H2O (R09735, EC 2.10.1.1). Catalysed by molybdopterin molybdotransferase: LVJ94_11510.

## PreQ1 biosynthesis, GTP => 7-Aminomethyl-7-deazaguanine (module M00988, partly present)
Step 1: GTP => Formamidopyrimidine nucleoside triphosphate. Reaction R00428 (LVJ94_00040), as in step 1 of module M00126.
Step 2: Formamidopyrimidine nucleoside triphosphate => 2,5-Diaminopyrimidine nucleoside triphosphate. Reaction R05046 (LVJ94_00040), as in step 2 of module M00126.
Step 3: 2,5-Diaminopyrimidine nucleoside triphosphate => 2,5-Diamino-6-(5'-triphosphoryl-3',4'-trihydroxy-2'-oxopentyl)-amino-4-oxopyrimidine. Reaction R05048 (LVJ94_00040), as in step 3 of module M00126.
Step 4: 2,5-Diamino-6-(5'-triphosphoryl-3',4'-trihydroxy-2'-oxopentyl)-amino-4-oxopyrimidine => 7,8-Dihydroneopterin 3'-triphosphate. Reaction R04639 (LVJ94_00040), as in step 4 of module M00126.
Step 5: 7,8-Dihydroneopterin 3'-triphosphate => 6-Carboxy-5,6,7,8-tetrahydropterin. 7,8-Dihydroneopterin 3'-triphosphate + H2O <=> 6-Carboxy-5,6,7,8-tetrahydropterin + Acetaldehyde + Triphosphate (R09959, EC 4.1.2.50). Catalysed by 6-pyruvoyltetrahydropterin/6-carboxytetrahydropterin synthase: queD (LVJ94_20705).
Step 6: 6-Carboxy-5,6,7,8-tetrahydropterin => 7-Carboxy-7-carbaguanine. 6-Carboxy-5,6,7,8-tetrahydropterin <=> 7-Carboxy-7-carbaguanine + Ammonia (R10002, EC 4.3.99.3). Catalysed by 7-carboxy-7-deazaguanine synthase: LVJ94_46080.
Step 7: 7-Carboxy-7-carbaguanine => 7-Cyano-7-carbaguanine. Reaction R09978. No gene is listed for this step.
Step 8: 7-Cyano-7-carbaguanine => 7-Aminomethyl-7-carbaguanine. Reaction R07605. No gene is listed for this step.

## Further reactions
  GTP => 2,5-Diamino-6-(5-phospho-D-ribosylamino)pyrimidin-4(3H)-one. GTP + 4 H2O <=> Formate + 2,5-Diamino-6-(5-phospho-D-ribosylamino)pyrimidin-4(3H)-one + 2 Orthophosphate (R00425, EC 3.5.4.25). Catalysed by GTP cyclohydrolase II: ribA (LVJ94_38995); 3,4-dihydroxy 2-butanone 4-phosphate synthase / GTP cyclohydrolase II: ribB (LVJ94_35520).
  7,8-Dihydroneopterin 3'-triphosphate => 6-Pyruvoyltetrahydropterin. 7,8-Dihydroneopterin 3'-triphosphate <=> 6-Pyruvoyltetrahydropterin + Triphosphate (R04286, EC 4.2.3.12). Catalysed by 6-pyruvoyltetrahydropterin/6-carboxytetrahydropterin synthase: queD.
  7,8-Dihydroneopterin => 7,8-Dihydroxanthopterin. 7,8-Dihydroneopterin + Oxygen <=> 7,8-Dihydroxanthopterin + Formate + Glycolaldehyde (R11037, EC 1.13.11.81). Catalysed by 7,8-dihydroneopterin aldolase/epimerase/oxygenase: LVJ94_20710.
  7,8-Dihydroneopterin <=> 7,8-Dihydromonapterin (R11073, EC 5.1.99.8). Catalysed by 7,8-dihydroneopterin aldolase/epimerase/oxygenase: LVJ94_20710.
  Dihydrofolate <=> Folate. Dihydrofolate + NAD+ <=> Folate + NADH + H+ (R02235, EC 1.5.1.3). Catalysed by dihydrofolate reductase: LVJ94_23730.
  Folate => Tetrahydrofolate. Tetrahydrofolate + 2 NAD+ <=> Folate + 2 NADH + 2 H+ (R00937, EC 1.5.1.3). Catalysed by dihydrofolate reductase: LVJ94_23730.
  Tetrahydrofolate <=> THF-L-glutamate. ATP + Tetrahydrofolate + L-Glutamate <=> ADP + Orthophosphate + THF-L-glutamate (R00942, EC 6.3.2.17). Catalysed by dihydrofolate synthase / folylpolyglutamate synthase: LVJ94_11350.
  Folate => Tetrahydrofolate. Tetrahydrofolate + 2 NADP+ <=> Folate + 2 NADPH + 2 H+ (R00940, EC 1.5.1.3). Catalysed by dihydrofolate reductase: LVJ94_23730.
  Dihydrofolate <=> Folate. Dihydrofolate + NADP+ <=> Folate + NADPH + H+ (R02236, EC 1.5.1.3). Catalysed by dihydrofolate reductase: LVJ94_23730.
  Tetrahydrobiopterin => 4a-Hydroxytetrahydrobiopterin. L-Phenylalanine + Tetrahydrobiopterin + Oxygen <=> L-Tyrosine + 4a-Hydroxytetrahydrobiopterin (R07211, EC 1.14.16.1). Catalysed by phenylalanine-4-hydroxylase: phhA (LVJ94_20505).
  4a-Hydroxytetrahydrobiopterin => Dihydrobiopterin. 4a-Hydroxytetrahydrobiopterin <=> Dihydrobiopterin + H2O (R04734, EC 4.2.1.96). Catalysed by 4a-hydroxytetrahydrobiopterin dehydratase: LVJ94_44140.
  7,8-Dihydrobiopterin => Tetrahydrobiopterin. Tetrahydrobiopterin + NADP+ <=> 7,8-Dihydrobiopterin + NADPH + H+ (R11765, EC 1.5.1.3, 1.5.1.33). Catalysed by dihydrofolate reductase: LVJ94_23730; pteridine reductase: LVJ94_15855.
  Molybdoenzyme molybdenum cofactor => Guanylyl molybdenum cofactor. Molybdoenzyme molybdenum cofactor + GTP <=> Guanylyl molybdenum cofactor + Diphosphate (R11581, EC 2.7.7.77). Catalysed by molybdenum cofactor guanylyltransferase: LVJ94_38085.
  Molybdoenzyme molybdenum cofactor => Cytidylyl molybdenum cofactor. Molybdoenzyme molybdenum cofactor + CTP <=> Cytidylyl molybdenum cofactor + Diphosphate (R11582, EC 2.7.7.76). Catalysed by molybdenum cofactor cytidylyltransferase: LVJ94_04855.
  Biopterin => Tetrahydrobiopterin. Tetrahydrobiopterin + 2 NADP+ <=> Biopterin + 2 NADPH + 2 H+ (R01812, EC 1.5.1.33). Catalysed by pteridine reductase: LVJ94_15855.
  Biopterin => 7,8-Dihydrobiopterin. 7,8-Dihydrobiopterin + NADP+ <=> Biopterin + NADPH + H+ (R12644, EC 1.5.1.33). Catalysed by pteridine reductase: LVJ94_15855.
  Chorismate => 4-Amino-4-deoxychorismate. Chorismate + 2 L-Glutamine + H2O <=> 4-Amino-4-deoxychorismate + 2 L-Glutamate + Ammonia (R12939, EC 2.6.1.123). Catalysed by 4-amino-4-deoxychorismate synthase (2-amino-4-deoxychorismate-forming) component II: LVJ94_30730; 4-amino-4-deoxychorismate synthase (2-amino-4-deoxychorismate-forming) component I: LVJ94_04395.
  THF-polyglutamate <=> THF-polyglutamate. ATP + THF-polyglutamate(n) + L-Glutamate <=> ADP + Orthophosphate + THF-polyglutamate(n+1) (R04241, EC 6.3.2.17). Catalysed by dihydrofolate synthase / folylpolyglutamate synthase: LVJ94_11350.

## Other genes on the map
  LVJ94_33645: alkaline phosphatase
  [EC:3.1.3.1]
  LVJ94_31330

## Modules complete in this genome
  Tetrahydrofolate biosynthesis, GTP => THF (M00126)
  Molybdenum cofactor biosynthesis, GTP => molybdenum cofactor (M00880)
